Path2Models BMID000000140710: Pyruvate metabolism
Organism: Shigella boydii serotype 18 (strain CDC 3083-94 / BS512)
43 reactions and 83 genes.
The model assigns no subsystems; reactions are grouped by the KEGG pathway of their KEGG reaction, so a group may be only a fragment of its pathway. Arrows are two-way because the pipeline did not curate directions.

- CoA + acetoacetyl-CoA(4-) <-> 2 acetyl-CoA(4-) in the intracellular. Acetyl-CoA:acetyl-CoA C-acetyltransferase (EC 2.3.1.16, 2.3.1.9), encoded by SbBS512_E3016.
- dihydrolipoylprotein + acetyl-CoA(4-) <-> CoA + [Dihydrolipoyllysine-residue acetyltransferase] S-acetyldihydrolipoyllysine in the intracellular. acetyl-CoA:enzyme N6-(dihydrolipoyl)lysine S-acetyltransferase (EC 2.3.1.12), encoded by SbBS512_E0108 or SbBS512_E0107 or SbBS512_E0109.
- H(+) + [Dihydrolipoyllysine-residue acetyltransferase] S-acetyldihydrolipoyllysine + Thiamine diphosphate <-> 2-Hydroxyethyl-ThPP + Enzyme N6-(lipoyl)lysine in the intracellular. R03270 (EC 1.2.4.1), encoded by SbBS512_E0107 or SbBS512_E0108 or SbBS512_E0109.
- H(+) + H(+) + pyruvate + Thiamine diphosphate <-> CO(2) + 2-Hydroxyethyl-ThPP in the intracellular. pyruvate:thiamin diphosphate acetaldehydetransferase (decarboxylating) (EC 1.2.4.1, 2.2.1.6, 4.1.1.1), encoded by SbBS512_E0107 or SbBS512_E0072 or SbBS512_E4151 or SbBS512_E4152 or SbBS512_E4248 or SbBS512_E4249 or SbBS512_E0108 or SbBS512_E0109 or MetaCyc_GI0O_2461_MONOMER or MetaCyc_GI0O_107_MONOMER.
- CO(2) + ADP + phosphoenolpyruvate <-> ATP + oxaloacetate in the intracellular. ATP:oxaloacetate carboxy-lyase (transphosphorylating;phosphoenolpyruvate-forming) (EC 4.1.1.49), encoded by SbBS512_E3782 or SbBS512_E4442 or MetaCyc_GI0O_3782_MONOMER.
- H(+) + NADH(2-) + oxaloacetate <-> NAD(+) + (S)-malate in the intracellular. (S)-malate:NAD+ oxidoreductase (EC 1.1.1.299, 1.1.1.37, 1.1.1.38), encoded by SbBS512_E3540 or MetaCyc_GI0O_3539_MONOMER.
- H2O + fumarate(2-) <-> (S)-malate in the intracellular. (S)-malate hydro-lyase (fumarate-forming) (EC 4.2.1.2), encoded by SbBS512_E1796 or SbBS512_E1798 or MetaCyc_GI0O_1799_MONOMER or MetaCyc_GI0O_1800_MONOMER.
- NAD(+) + (S)-malate <-> NADH(2-) + CO(2) + pyruvate in the intracellular. (S)-malate:NAD+ oxidoreductase (decarboxylating) (EC 1.1.1.38, 1.1.1.39, 1.1.1.40, 4.1.1.3), encoded by SbBS512_E1742 or SbBS512_E2829 or MetaCyc_GI0O_1744_MONOMER.
- H(+) + oxaloacetate + phosphate <-> CO(2) + H2O + phosphoenolpyruvate in the intracellular. phosphate:oxaloacetate carboxy-lyase (adding phosphate;phosphoenolpyruvate-forming) (EC 4.1.1.31), encoded by SbBS512_E4442 or SbBS512_E3782.
- CO(2) + pyruvate + NADPH <-> NADP(+) + (S)-malate in the intracellular. (S)-Malate:NADP+ oxidoreductase(oxaloacetate-decarboxylating) (EC 1.1.1.38, 1.1.1.39, 1.1.1.40, 4.1.1.3), encoded by SbBS512_E2829 or MetaCyc_GI0O_2826_MONOMER.
- H(+) + FAD + (S)-malate <-> H(+) + FADH2 + oxaloacetate in the intracellular. (S)-Malate:(acceptor) oxidoreductase (EC 1.1.5.4, 1.1.99.16), encoded by SbBS512_E0730.
- pyruvate + (S)-malate <-> (S)-lactate + oxaloacetate in the intracellular. (S)-Lactate:oxaloacetate oxidoreductase (EC 1.1.99.7), encoded by SbBS512_E4031.
- H2O + (S)-lactaldehyde + NAD(+) <-> 2 H(+) + NADH(2-) + (S)-lactate in the intracellular. (S)-lactaldehyde:NAD+ oxidoreductase (EC 1.2.1.-, 1.2.1.21, 1.2.1.22), encoded by SbBS512_E1635 or MetaCyc_GI0O_1639_MONOMER.
- 2 H(+) + pyruvate + 2 ferrocytochrome c <-> (S)-lactate + 2 ferricytochrome c in the intracellular. (S)-Lactate:ferricytochrome-c 2-oxidoreductase (EC 1.1.2.3), encoded by SbBS512_E4031.
- H(+) + NADH(2-) + pyruvate <-> (S)-lactate + NAD(+) in the intracellular. (S)-Lactate:NAD+ oxidoreductase (EC 1.1.1.27), encoded by SbBS512_E4031 or MetaCyc_GI0O_3539_MONOMER.
- H(+) + NADH(2-) + Enzyme N6-(lipoyl)lysine <-> dihydrolipoylprotein + NAD(+) in the intracellular. enzyme N6-(dihydrolipoyl)lysine:NAD+ oxidoreductase (EC 1.8.1.4), encoded by SbBS512_E0109 or SbBS512_E0645 or SbBS512_E0646 or SbBS512_E0107 or SbBS512_E0108.
- H(+) + NADH(2-) + acetyl-CoA(4-) <-> CoA + acetaldehyde + NAD(+) in the intracellular. acetaldehyde:NAD+ oxidoreductase (CoA-acetylating) (EC 1.2.1.10), encoded by SbBS512_E1406 or SbBS512_E2821 or MetaCyc_GI0O_4004_MONOMER.
- H2O + acetaldehyde + NAD(+) <-> 2 H(+) + NADH(2-) + acetate in the intracellular. Acetaldehyde:NAD+ oxidoreductase (EC 1.17.1.4, 1.2.1.18, 1.2.1.19, 1.2.1.21, 1.2.1.22, 1.2.1.24, 1.2.1.28, 1.2.1.3, 1.2.1.31, 1.2.1.32, 1.2.1.36, 1.2.1.39, 1.2.1.41, 1.2.1.46, 1.2.1.47, 1.2.1.48, 1.2.1.5, 1.2.1.69, 1.2.1.8, 1.5.1.12), encoded by MetaCyc_GI0O_4004_MONOMER.
- acetyl phosphate(2-) + ADP <-> acetate + ATP in the intracellular. ATP:acetate phosphotransferase (EC 2.7.2.1, 2.7.2.15), encoded by SbBS512_E2672 or MetaCyc_GI0O_2671_MONOMER.
- H2O + pyruvate + Ubiquinone <-> CO(2) + acetate + Ubiquinol in the intracellular. pyruvate:ubiquinone oxidoreductase (EC 1.2.5.1), encoded by SbBS512_E2460.
- H(+) + acetate + ATP <-> diphosphate(3-) + acetyl AMP in the intracellular. ATP:acetate adenylyltransferase (EC 6.2.1.1), encoded by SbBS512_E4588.
- H(+) + AMP + acetyl-CoA(4-) <-> CoA + acetyl AMP in the intracellular. acetyl adenylate:CoA acetyltransferase (EC 6.2.1.1), encoded by SbBS512_E4588.
- acetyl phosphate(2-) + phosphate <-> diphosphate(3-) + acetate in the intracellular. diphosphate:acetate phosphotransferase (EC 2.7.2.12), encoded by SbBS512_E2672.
- H2O + acetyl phosphate(2-) <-> H(+) + acetate + phosphate in the intracellular. Acetyl phosphate phosphohydrolase (EC 3.6.1.7), encoded by SbBS512_E2346.
- CoA + acetate + ATP <-> acetyl-CoA(4-) + ADP + phosphate in the intracellular. Acetate:CoA ligase (ADP-forming) (EC 6.2.1.13), encoded by SbBS512_E4588.
- H2O + acetyl-CoA(4-) + 3-methyl-2-oxobutanoate <-> H(+) + CoA + (2S)-2-isopropylmalate(2-) in the intracellular. acetyl-CoA:3-methyl-2-oxobutanoate C-acetyltransferase (thioester-hydrolysing, carboxymethyl-forming) (EC 2.3.3.13, 4.1.3.12), encoded by SbBS512_E0068 or MetaCyc_GI0O_68_MONOMER.
- CoA + acetyl phosphate(2-) <-> acetyl-CoA(4-) + phosphate in the intracellular. acetyl-CoA:phosphate acetyltransferase (EC 2.3.1.8), encoded by SbBS512_E2673 or SbBS512_E2824 or MetaCyc_GI0O_2672_MONOMER or MetaCyc_GI0O_2821_MONOMER.
- CoA + pyruvate <-> acetyl-CoA(4-) + formate in the intracellular. Acetyl-CoA:formate C-acetyltransferase (EC 1.97.1.4, 2.3.1.54), encoded by SbBS512_E2425 or SbBS512_E2525 or SbBS512_E3243 or SbBS512_E4437 or SbBS512_E0107 or SbBS512_E0108 or SbBS512_E0109 or MetaCyc_GI0O_2426_MONOMER or MetaCyc_GI0O_2526_MONOMER or MetaCyc_GI0O_3243_MONOMER or MetaCyc_GI0O_4432_MONOMER.
- H2O + acetyl-CoA(4-) + glyoxylate <-> H(+) + CoA + (S)-malate in the intracellular. acetyl-CoA:glyoxylate C-acetyltransferase (thioester-hydrolysing, carboxymethyl-forming) (EC 2.3.3.9, 4.1.3.2), encoded by SbBS512_E4508 or MetaCyc_GI0O_4503_MONOMER.
- H(+) + oxaloacetate + NADPH <-> NADP(+) + (S)-malate in the intracellular. (S)-malate:NADP+ oxidoreductase (EC 1.1.1.299, 1.1.1.82), encoded by SbBS512_E3540.
- H(+) + malonyl-CoA(5-) + ADP + phosphate <-> acetyl-CoA(4-) + ATP + bicarbonate in the intracellular. Acetyl-CoA:carbon-dioxide ligase (ADP-forming) (EC 6.4.1.2), encoded by SbBS512_E0178 or SbBS512_E2694 or SbBS512_E3287 or SbBS512_E3288.
- H(+) + CO(2) + reduced ferredoxin + acetyl-CoA(4-) <-> CoA + oxidized ferredoxin + pyruvate in the intracellular. pyruvate:ferredoxin 2-oxidoreductase (CoA-acetylating) (EC 1.2.7.-, 1.2.7.1), encoded by SbBS512_E0107 or SbBS512_E0108 or SbBS512_E0109 or SbBS512_E2425 or SbBS512_E2525 or SbBS512_E3243 or SbBS512_E4437 or SbBS512_E1615.
- pyruvate + ATP <-> H(+) + ADP + phosphoenolpyruvate in the intracellular. ATP:pyruvate 2-O-phosphotransferase (EC 2.7.1.40), encoded by SbBS512_E1877 or SbBS512_E2130 or SbBS512_E2893 or SbBS512_E1905 or MetaCyc_GI0O_1879_MONOMER or MetaCyc_GI0O_2133_MONOMER.
- H2O + pyruvate + ATP <-> 2 H(+) + AMP + phosphoenolpyruvate + phosphate in the intracellular. ATP:pyruvate,water phosphotransferase (EC 2.7.9.2), encoded by SbBS512_E1905 or SbBS512_E1877 or SbBS512_E2130 or MetaCyc_GI0O_1909_MONOMER.
- pyruvate + ribonucleoside triphosphate <-> ribonucleoside diphosphate + phosphoenolpyruvate in the intracellular. NTP:pyruvate O2-phosphotransferase (EC 2.7.1.40), encoded by SbBS512_E1877 or SbBS512_E2130 or SbBS512_E1905.
- H(+) + oxaloacetate + GTP <-> CO(2) + GDP(2-) + phosphoenolpyruvate in the intracellular. GTP:oxaloacetate carboxy-lyase (adding GTP;phosphoenolpyruvate-forming) (EC 4.1.1.32), encoded by SbBS512_E3782 or SbBS512_E4442.
- H(+) + CO(2) + phosphoenolpyruvate + IDP <-> ITP(3-) + oxaloacetate in the intracellular. ITP:oxaloacetate carboxy-lyase (adding ITP; phosphoenolpyruvate-forming) (EC 4.1.1.32, 4.1.1.49), encoded by SbBS512_E3782 or SbBS512_E4442.
- H2O + methylglyoxal + NAD(+) <-> 2 H(+) + NADH(2-) + pyruvate in the intracellular. pyruvaldehyde:NAD+ oxidoreductase (EC 1.2.1.22, 1.2.1.23, 1.2.1.8), encoded by SbBS512_E1635.
- H(+) + NADH(2-) + pyruvate <-> (R)-lactate + NAD(+) in the intracellular. (R)-Lactate:NAD+ oxidoreductase (EC 1.1.1.28), encoded by SbBS512_E0839 or SbBS512_E1618 or MetaCyc_GI0O_836_MONOMER or MetaCyc_GI0O_1622_MONOMER.
- H(+) + (R)-lactate + glutathione <-> (R)-S-lactoylglutathionate(1-) + H2O in the intracellular. (R)-S-Lactoylglutathione hydrolase (EC 3.1.2.6), encoded by SbBS512_E0208 or MetaCyc_GI0O_206_MONOMER.
- methylglyoxal + glutathione <-> (R)-S-lactoylglutathionate(1-) in the intracellular. (R)-S-Lactoylglutathione methylglyoxal-lyase (isomerizing) (EC 4.4.1.5), encoded by SbBS512_E1843 or MetaCyc_GI0O_1845_MONOMER.
- H(+) + NADH(2-) + methylglyoxal <-> NAD(+) + (R)-lactaldehyde in the intracellular. (R)-Lactaldehyde:NAD+ oxidoreductase (EC 1.1.1.21, 1.1.1.78, 1.1.1.79), encoded by SbBS512_E2296.
- succinate(2-) + Ubiquinone <-> Ubiquinol + fumarate(2-) in the intracellular. Succinate:ubiquinone oxidoreductase (EC 1.3.5.1), encoded by SbBS512_E0640 or SbBS512_E0641 or SbBS512_E0642 or SbBS512_E0643 or SbBS512_E4683 or SbBS512_E4684 or SbBS512_E4685 or SbBS512_E4686.